L-methionine biosynthesis via salvage pathway in Thermoflexus hugenholtzii JAD2

Class: Amino-acid biosynthesis. Proteins placed by automatic annotation (unreviewed entries).

Sub-pathway: S-methyl-5-thio-alpha-D-ribose 1-phosphate from S-methyl-5'-thioadenosine (phosphorylase route)
Step 1 of 1: S-methyl-5'-thioadenosine phosphorylase (EC 2.4.2.28). Genes: mtnP (SAMN02746019_00012330, A0A212RE87)
  S-methyl-5'-thioadenosine + phosphate = 5-(methylsulfanyl)-alpha-D-ribose 1-phosphate + adenine [RHEA:11852]

Sub-pathway: L-methionine from S-methyl-5-thio-alpha-D-ribose 1-phosphate
Step 1 of 6: S-methyl-5-thioribose-1-phosphate isomerase (EC 5.3.1.23). Genes: mtnA (SAMN02746019_00018180, A0A212RQK6)
  5-(methylsulfanyl)-alpha-D-ribose 1-phosphate = 5-(methylsulfanyl)-D-ribulose 1-phosphate [RHEA:19989]
